One subsystem of 485880.11 (emmamglass/ProbioticsAndWomensHealth), a genome-scale metabolic model of Pseudomonas kurunegalensis: 17 reactions and 21 genes.
The model file names no subsystems; reactions are grouped by the subsystem or pathway that their identifiers have in BiGG, VMH, KEGG or MetaCyc, so a group may be only a fragment of its pathway.
Gene identifiers with a prefix, such as geo:Geob_1584, appear to be sequence matches in KEGG and can belong to other species.

reaction | equation | compartment | EC | gene rule | PMID
3-Fumarylpyruvate Fumarylhydrolase | 3-Fumarylpyruvate + H2O -> Pyruvate + H+ + Fumarate | cytosol | 3.7.1.-, 3.7.1.20, 3.7.1.5 | geo:Geob_1584 or rdi:CMV14_13110 | -
Gentisate:oxygen 1,2-oxidoreductase (decyclizing) | Gentisate + O2 -> Maleylpyruvate + H+ | cytosol | 1.13.11.4 | bag:Bcoa_1572 | -
3,4-Dihydroxy-L-Phenylalanine:Oxygen 4,5-Oxidoreductase (Recyclizing) | L-Dopa + O2 -> 4-(L-Alanin-3-yl)-2-hydroxy-cis,cis-muconate 6-semialdehyde + H+ | cytosol | 1.13.11.-, 1.13.11.29 | pput:L483_06860 or mtv:RVBD_0781 | -
L Tyrosine Carboxy Lyase Tyramine Forming | H+ + L-Tyrosine -> Tyramine + CO2 | cytosol | 4.1.1.25, 4.1.1.28 | ppg:PputGB1_3364 | -
Tyramine:oxygen oxidoreductase(deaminating)(flavin-containing) | H2O + O2 + Tyramine -> 4-Hydroxyphenylacetaldehyde + NH3 + H2O2 | cytosol | 1.4.3.21, 1.4.3.4, 1.4.3.6 | ppt:PPS_4827 | -
4-Hydroxyphenylethanol:NAD+ oxidoreductase | NADH + H+ + 4-Hydroxyphenylacetaldehyde <-> Tyrosol + NAD | cytosol | 1.1.1.1, 1.1.1.90 | ppg:PputGB1_3245 | -
3,4-Dihydroxy-L-Phenylalanine Carboxy-Lyase | H+ + L-Dopa -> Dopamine + CO2 | cytosol | 4.1.1.25, 4.1.1.28 | ppg:PputGB1_3364 | -
4-(2-Aminoethyl)-1,2-benzenediol:oxygen | H2O + O2 + Dopamine -> Protocatechuatealdehyde + NH3 + H2O2 | cytosol | 1.4.3.21, 1.4.3.4, 1.4.3.6 | ppt:PPS_4827 | -
Adrenaline Oxidase | L-Adrenaline + H2O + O2 -> H2O2 + Methanamine + 3,4-Dihydroxymandelaldehyde | cytosol | 1.4.3.4 | ppt:PPS_4827 | -
3,4-Dihydroxyphenylglycolaldehyde Reductase | 3,4-Dihydroxymandelaldehyde + NADH + H+ <-> 3,4-Dihydroxyphenylethyleneglycol + NAD | cytosol | 1.1.1.1 | bxe:Bxe_C1266 or paej:H70737_30070 or ppx:T1E_1466 or bts:Btus_1061 or bmq:BMQ_0823 or carg:RSJ17_17045 or ppg:PputGB1_1170 or bul:BW21_1944 or reh:H16_B1699 or ppb:PPUBIRD1_2993 | -
Normetanephrine Oxidase | L-Normetanephrine + H2O + O2 -> 3-Methoxy-4-hydroxyphenylglycolaldehyde + NH3 + H2O2 | cytosol | 1.4.3.4 | ppt:PPS_4827 | -
Metanephrine Oxidase | L-Metanephrine + H2O + O2 -> H2O2 + Methanamine + 3-Methoxy-4-hydroxyphenylglycolaldehyde | cytosol | 1.4.3.4 | ppt:PPS_4827 | -
3-Methoxytyramine:Oxygen Oxidoreductase (Deaminating) (Copper-Containing) | 3-Methoxytyramine + H2O + O2 -> 3-Methoxy-4-hydroxyphenylacetaldehyde + NH3 + H2O2 | cytosol | 1.4.3.4 | ppt:PPS_4827 | -
Noradrenaline Oxidase | Arterenol + H2O + O2 -> NH3 + H2O2 + 3,4-Dihydroxymandelaldehyde | cytosol | 1.4.3.4 | ppt:PPS_4827 | -
Homogentisate 1,2-dioxygenase | O2 + Homogentisate -> H+ + 4-Maleylacetoacetate | cytosol | 1.13.11.5 | ppg:PputGB1_4605 | -
Maleylacetoacetate Isomerase, Nucleus | 4-Maleylacetoacetate <-> Fumarylacetoacetate | cytosol | 5.2.1.2 | pput:L483_27545 | -
4-Fumarylacetoacetate fumarylhydrola | H2O + Fumarylacetoacetate -> H+ + Fumarate + Acetoacetate | cytosol | 3.7.1.2 | ppu:PP_4620 | -

Subsystem: Tyrosine metabolism